Gut microbiome atlas model msp_0930: Valine, leucine and isoleucine degradation
Organism: unclassified Lachnospiraceae (metagenomic species pangenome msp_0930)
5 reactions.
The model file names no subsystems; reactions are grouped by the subsystem or pathway that their identifiers have in BiGG, VMH, KEGG or MetaCyc, so a group may be only a fragment of its pathway.

reaction | equation | compartment | EC | gene rule | PMID
L-Leucine:2-oxoglutarate aminotransferase | 2-Oxoglutarate + L-Leucine <=> L-Glutamate + 4MOP | cytosol | 2.6.1.42, 2.6.1.6, 2.6.1.67 | - | -
L-Valine:2-oxoglutarate aminotransferase | 2-Oxoglutarate + L-Valine <=> L-Glutamate + 3-Methyl-2-oxobutanoate | cytosol | 2.6.1.42, 2.6.1.6 | - | -
L-Isoleucine:2-oxoglutarate aminotransferase | 2-Oxoglutarate + L-Isoleucine <=> L-Glutamate + 3MOP | cytosol | 2.6.1.42 | - | -
Propanoyl-CoA:carbon-dioxide ligase (ADP-forming) | ATP + Propionyl-CoA + H2CO3 => ADP + Phosphate + H+ + D-methylmalonyl-CoA | cytosol | 6.4.1.3 | - | -
(S)-Methylmalonate semialdehyde:NAD+ oxidoreductase | H2O + NAD + 3-Oxo-2-methylpropanoate => NADH + 2 H+ + Methylmalonate | cytosol | 1.2.1.3 | - | -